One carbon pool by folate - Cyclopterus lumpus (lumpfish)
KEGG pathway clum00670
Organism: Cyclopterus lumpus (lumpfish) (Eukaryotes > Animals > Fishes > other Teleostei)
Derived from the reference map by orthology, which does not show that the pathway is active here.
Class: Metabolism > Metabolism of cofactors and vitamins

C1-unit interconversion, eukaryotes (module M00141, complete in this genome)
1) Tetrahydrofolate <=> 5,10-Methylenetetrahydrofolate. 5,10-Methylenetetrahydrofolate + Glycine + H2O <=> Tetrahydrofolate + L-Serine (R00945, EC 2.1.2.1). Catalysed by glycine hydroxymethyltransferase: shmt2 (117730615), 117733571, shmt1 (117735560).
2) 5,10-Methylenetetrahydrofolate <=> 5,10-Methenyltetrahydrofolate. 5,10-Methylenetetrahydrofolate + NADP+ <=> 5,10-Methenyltetrahydrofolate + NADPH (R01220, EC 1.5.1.5). Catalysed by methylenetetrahydrofolate dehydrogenase (NADP+) / methenyltetrahydrofolate cyclohydrolase / formyltetrahydrofolate synthetase: mthfd1b (117751685). Alternatively: 5,10-Methylenetetrahydrofolate + NAD+ <=> 5,10-Methenyltetrahydrofolate + NADH (R01218, EC 1.5.1.15). Catalysed by methylenetetrahydrofolate dehydrogenase(NAD+) / 5,10-methenyltetrahydrofolate cyclohydrolase: mthfd2l (117735786), mthfd2 (117736724).
3) 5,10-Methenyltetrahydrofolate <=> 10-Formyltetrahydrofolate. 5,10-Methenyltetrahydrofolate + H2O <=> 10-Formyltetrahydrofolate + H+ (R01655, EC 3.5.4.9). Catalysed by methylenetetrahydrofolate dehydrogenase (NADP+) / methenyltetrahydrofolate cyclohydrolase / formyltetrahydrofolate synthetase: mthfd1b; methylenetetrahydrofolate dehydrogenase(NAD+) / 5,10-methenyltetrahydrofolate cyclohydrolase: mthfd2l, mthfd2.
4) 10-Formyltetrahydrofolate <=> Tetrahydrofolate. Tetrahydrofolate + Formate + ATP <=> ADP + Orthophosphate + 10-Formyltetrahydrofolate (R00943, EC 6.3.4.3). Catalysed by methylenetetrahydrofolate dehydrogenase (NADP+) / methenyltetrahydrofolate cyclohydrolase / formyltetrahydrofolate synthetase: mthfd1b; monofunctional C1-tetrahydrofolate synthase, mitochondrial: mthfd1l (117727042).

Methionine degradation (module M00035, complete in this genome)
1) L-Methionine => S-Adenosyl-L-methionine. Orthophosphate + Diphosphate + S-Adenosyl-L-methionine <=> ATP + L-Methionine + H2O (R00177, EC 2.5.1.6). Catalysed by S-adenosylmethionine synthetase: mat2ab (117736558), mat2aa (117740331), mat2al (117740928), mat1a (117744175).
2) S-Adenosyl-L-methionine => S-Adenosyl-L-homocysteine. S-Adenosyl-L-methionine + DNA cytosine <=> S-Adenosyl-L-homocysteine + 5-Methylcytosine in DNA (R04858, EC 2.1.1.37). Catalysed by DNA (cytosine-5)-methyltransferase 1: dnmt1 (117734997); DNA (cytosine-5)-methyltransferase 3: 117727236, dnmt3ab (117751478).
3) S-Adenosyl-L-homocysteine => L-Homocysteine. S-Adenosyl-L-homocysteine + H2O <=> Adenosine + L-Homocysteine (R00192, EC 3.13.2.1). Catalysed by adenosylhomocysteinase: ahcyl2b (117726023), ahcy (117730573), 117731458, 117732230, ahcyl1 (117733384).
4) L-Serine + L-Homocysteine => L-Cystathionine. L-Serine + L-Homocysteine <=> L-Cystathionine + H2O (R01290, EC 4.2.1.22). Catalysed by cystathionine beta-synthase: 117742512.

Betaine biosynthesis, choline => betaine (module M00555, complete in this genome)
1) Choline => Betaine aldehyde. Choline + Acceptor <=> Betaine aldehyde + Reduced acceptor (R01025, EC 1.1.99.1). Catalysed by choline dehydrogenase: chdh (117733353).
2) Betaine aldehyde => Betaine. Betaine aldehyde + NAD+ + H2O <=> Betaine + NADH + 2 H+ (R02565, EC 1.2.1.8). Catalysed by aldehyde dehydrogenase family 7 member A1: aldh7a1 (117729427). Alternatively: Betaine aldehyde + NADP+ + H2O <=> Betaine + NADPH + 2 H+ (R02566, EC 1.2.1.8). Catalysed by aldehyde dehydrogenase family 7 member A1: aldh7a1.

Betaine metabolism, animals, betaine => glycine (module M00974, complete in this genome)
1) Betaine => N,N-Dimethylglycine. Betaine + L-Homocysteine <=> N,N-Dimethylglycine + L-Methionine (R02821, EC 2.1.1.5). Catalysed by betaine-homocysteine S-methyltransferase: bhmt (117740910).
2) N,N-Dimethylglycine => Sarcosine. N,N-Dimethylglycine + Tetrahydrofolate + Electron-transferring flavoprotein <=> Sarcosine + 5,10-Methylenetetrahydrofolate + Reduced electron-transferring flavoprotein (R01565, EC 1.5.8.4). Catalysed by dimethylglycine dehydrogenase: dmgdh (117740637).
3) Sarcosine => Glycine. Sarcosine + Tetrahydrofolate + Electron-transferring flavoprotein <=> Glycine + 5,10-Methylenetetrahydrofolate + Reduced electron-transferring flavoprotein (R00611, EC 1.5.8.3). Catalysed by sarcosine dehydrogenase: sardh (117740414).

Further reactions
L-Cystathionine => L-Cysteine. L-Cystathionine + H2O <=> L-Cysteine + Ammonia + 2-Oxobutanoate (R01001, EC 4.4.1.1). Catalysed by cystathionine gamma-lyase: 117729520.
5-Methyltetrahydrofolate <=> Tetrahydrofolate. 5-Methyltetrahydrofolate + L-Homocysteine <=> Tetrahydrofolate + L-Methionine (R00946, EC 2.1.1.13). Catalysed by 5-methyltetrahydrofolate--homocysteine methyltransferase: mtr (117748683).
Tetrahydrofolate <=> 5,10-Methylenetetrahydrofolate. [Protein]-S8-aminomethyldihydrolipoyllysine + Tetrahydrofolate <=> Dihydrolipoylprotein + 5,10-Methylenetetrahydrofolate + Ammonia (R04125, EC 2.1.2.10). Catalysed by glycine cleavage system T protein (aminomethyltransferase): amt (117733518).
5,10-Methylenetetrahydrofolate => 5-Methyltetrahydrofolate. 5-Methyltetrahydrofolate + NADP+ <=> 5,10-Methylenetetrahydrofolate + NADPH + H+ (R01224, EC 1.5.1.53). Catalysed by methylenetetrahydrofolate reductase (NADPH): mthfr (117733916).
5,10-Methylenetetrahydrofolate <=> Dihydrofolate. dUMP + 5,10-Methylenetetrahydrofolate <=> Dihydrofolate + dTMP (R02101, EC 2.1.1.45). Catalysed by thymidylate synthase: tyms (117749762).
Dihydrofolate <=> Tetrahydrofolate. Tetrahydrofolate + NAD+ <=> Dihydrofolate + NADH + H+ (R00936, EC 1.5.1.3). Catalysed by dihydrofolate reductase: zgc:153031 (117732207), dhfr (117736267).
Dihydrofolate <=> Tetrahydrofolate. Tetrahydrofolate + NADP+ <=> Dihydrofolate + NADPH + H+ (R00939, EC 1.5.1.3). Catalysed by dihydrofolate reductase: zgc:153031, dhfr.
5,10-Methenyltetrahydrofolate => Folinic acid. Folinic acid <=> 5,10-Methenyltetrahydrofolate + H2O (R02300, EC 2.1.2.10). Catalysed by glycine cleavage system T protein (aminomethyltransferase): amt.
Folinic acid => 5,10-Methenyltetrahydrofolate. ATP + Folinic acid + H+ <=> ADP + Orthophosphate + 5,10-Methenyltetrahydrofolate (R02301, EC 6.3.3.2). Catalysed by 5-formyltetrahydrofolate cyclo-ligase: mthfs (117728795).
5,10-Methenyltetrahydrofolate <=> 5-Formiminotetrahydrofolate. 5-Formiminotetrahydrofolate + H+ <=> 5,10-Methenyltetrahydrofolate + Ammonia (R02302, EC 4.3.1.4). Catalysed by glutamate formiminotransferase / formiminotetrahydrofolate cyclodeaminase: ftcd (117745277).
5-Formiminotetrahydrofolate <=> Tetrahydrofolate. 5-Formiminotetrahydrofolate + L-Glutamate <=> Tetrahydrofolate + N-Formimino-L-glutamate (R02287, EC 2.1.2.5). Catalysed by glutamate formiminotransferase / formiminotetrahydrofolate cyclodeaminase: ftcd.
5,10-Methenyltetrahydrofolate => Tetrahydrofolate. 5'-Phosphoribosylglycinamide + 5,10-Methenyltetrahydrofolate + H2O <=> 5'-Phosphoribosyl-N-formylglycinamide + Tetrahydrofolate (R04326, EC 2.1.2.2). Catalysed by phosphoribosylamine--glycine ligase / phosphoribosylglycinamide formyltransferase / phosphoribosylformylglycinamidine cyclo-ligase: gart (117744041).
Folinic acid => Tetrahydrofolate. Folinic acid + L-Glutamate <=> Tetrahydrofolate + N-Formyl-L-glutamate (R03189, EC 2.1.2.5). Catalysed by glutamate formiminotransferase / formiminotetrahydrofolate cyclodeaminase: ftcd.
10-Formyltetrahydrofolate => Tetrahydrofolate. 10-Formyltetrahydrofolate + NADP+ + H2O <=> Tetrahydrofolate + CO2 + NADPH + H+ (R00941, EC 1.5.1.6). Catalysed by formyltetrahydrofolate dehydrogenase: aldh1l2 (117726218), aldh1l1 (117730634).
10-Formyltetrahydrofolate <=> Tetrahydrofolate. 10-Formyltetrahydrofolate + 5'-Phosphoribosylglycinamide <=> Tetrahydrofolate + 5'-Phosphoribosyl-N-formylglycinamide (R04325, EC 2.1.2.2). Catalysed by phosphoribosylamine--glycine ligase / phosphoribosylglycinamide formyltransferase / phosphoribosylformylglycinamidine cyclo-ligase: gart.
10-Formyltetrahydrofolate <=> Tetrahydrofolate. 10-Formyltetrahydrofolate + 1-(5'-Phosphoribosyl)-5-amino-4-imidazolecarboxamide <=> Tetrahydrofolate + 1-(5'-Phosphoribosyl)-5-formamido-4-imidazolecarboxamide (R04560, EC 2.1.2.3). Catalysed by phosphoribosylaminoimidazolecarboxamide formyltransferase / IMP cyclohydrolase: atic (117728789).
Glycine + S-Adenosyl-L-methionine => Sarcosine + S-Adenosyl-L-homocysteine. S-Adenosyl-L-methionine + Glycine <=> S-Adenosyl-L-homocysteine + Sarcosine (R00367, EC 2.1.1.20). Catalysed by glycine N-methyltransferase: gnmt (117751385).
L-Homocysteine => L-Methionine. S-Methyl-L-methionine + L-Homocysteine <=> 2 L-Methionine (R11063, EC 2.1.1.10). Catalysed by homocysteine S-methyltransferase: zgc:172121 (117729571).
Folate => Tetrahydrofolate. Tetrahydrofolate + 2 NAD+ <=> Folate + 2 NADH + 2 H+ (R00937, EC 1.5.1.3). Catalysed by dihydrofolate reductase: zgc:153031, dhfr.
Folate => Tetrahydrofolate. Tetrahydrofolate + 2 NADP+ <=> Folate + 2 NADPH + 2 H+ (R00940, EC 1.5.1.3). Catalysed by dihydrofolate reductase: zgc:153031, dhfr.
Folate <=> Dihydrofolate. Dihydrofolate + NAD+ <=> Folate + NADH + H+ (R02235, EC 1.5.1.3). Catalysed by dihydrofolate reductase: zgc:153031, dhfr.
Folate <=> Dihydrofolate. Dihydrofolate + NADP+ <=> Folate + NADPH + H+ (R02236, EC 1.5.1.3). Catalysed by dihydrofolate reductase: zgc:153031, dhfr.

Other genes on the map
gldc (117736955): glycine cleavage system P protein (glycine dehydrogenase) [K00281; EC 1.4.4.2]
dldh (117732613): dihydrolipoyl dehydrogenase, mitochondrial [K00382; EC 1.8.1.4]
gcshb (117726560): glycine cleavage system H protein [K02437]
gcsha (117732238): glycine cleavage system H protein [K02437]

Modules complete in this genome
Methionine degradation (M00035)
C1-unit interconversion, eukaryotes (M00141)
Cysteine biosynthesis, homocysteine + serine => cysteine (M00338)
Betaine biosynthesis, choline => betaine (M00555)
Glycine cleavage system (M00621)
Betaine metabolism, animals, betaine => glycine (M00974)
